EMBL GEMs Aerococcus urinae CCUG36881: Reactions with no subsystem
Organism: Aerococcus urinae CCUG36881
13 reactions and 9 genes.

1. 3 hydroxyacyl CoA dehydratase  3 hydroxydodecanoyl CoA (ECOAH5_2)
   (S)-3-Hydroxydodecanoyl-CoA <-> H2O + Trans Dodec 2 enoyl CoA  (cytosol)
   Genes: AWM73_RS04080

2. NAD(P)H-flavin oxidoreductase (FLDO), EC 1.5.1.39
   Reduced FMN + NADP+ -> FMN + H+ + NADPH  (cytosol)
   Genes: AWM73_RS05115

3. 3 hydroxyacyl CoA dehydrogenase  acetoacetyl CoA (HACD1_2)
   Acetoacetyl-CoA + H+ + NADH <-> NAD+ + S 3 Hydroxybutyryl CoA  (cytosol)
   Genes: AWM73_RS08770

4. 3 hydroxyacyl CoA dehydratase  3 hydroxybutanoyl CoA (ECOAH1_2)
   S 3 Hydroxybutyryl CoA <-> Crotonoyl-CoA + H2O  (cytosol)
   Genes: AWM73_RS04080

5. Hydroxymethylglutaryl CoA synthase (ir) (HMGCOASi), EC 2.3.3.10
   Acetoacetyl-CoA + Acetyl-CoA + H2O -> CoA + H+ + Hydroxymethylglutaryl CoA  (cytosol)
   Genes: AWM73_RS01855

6. Hydroxymethylglutaryl CoA reductase (ir) (HMGCOARi), EC 1.1.1.34
   2 H+ + 2 NADPH + Hydroxymethylglutaryl CoA -> CoA + 2 NADP+ + R Mevalonate  (cytosol)
   Genes: AWM73_RS01860

7. IMP cyclohydrolase (ICH), EC 3.5.4.10
   5-Formamido-1-(5-phospho-D-ribosyl)imidazole-4-carboxamide -> H2O + IMP  (cytosol)
   Genes: purH

8. Nicotinate phosphoribosyltransferase (NCTPPRT)
   Nicotinate D-ribonucleotide + Diphosphate <-> H+ + Nicotinate + 5-Phospho-alpha-D-ribose 1-diphosphate  (cytosol)
   Genes: AWM73_RS07580

9. Phosphoglycerate mutase (PGM_1), EC 5.4.2.12
   3-Phospho-D-glycerate <-> D-Glycerate 2-phosphate  (cytosol)
   Genes: AWM73_RS06125

10. SCYSSL (SCYSSL_1)
   2 Reduced glutathione + S-Sulfo-L-cysteine <-> L-Cysteine + Oxidized glutathione + H+ + Sulfite  (cytosol)

11. O succinylhomoserine lyase  L cysteine (SHSL1_1)
   L-Cysteine + O-Succinyl-L-homoserine -> H+ + Succinate + L Cystathionine  (cytosol)
   Genes: AWM73_RS00095

12. Cystathionine b lyase (CYSTL_1)
   H2O + L Cystathionine -> L-Homocysteine + Ammonium + Pyruvate  (cytosol)

13. Biomass reaction (Growth)
   0.000215957 10-Formyltetrahydrofolate + 0.497466 L-Alanine + 0.000215957 S-Adenosyl-L-methionine + 0.286451 L-Arginine + 0.233442 L-Asparagine + 0.233442 L-Aspartate + 52.4155 ATP + 0.00504062 Calcium + 0.00504062 Chloride + 0.000557809 CoA + 9.68419e-05 Co2+ + 0.129292 CTP + 0.000686609 Cu2+ + 0.0886878 L-Cysteine + 0.0253397 DATP + 0.0261638 DCTP + 0.0261638 DGTP + 0.0253397 DTTP + 0.000215957 FAD + 0.00650293 Fe2+ + 0.00756142 Fe3+ + 0.254849 L-Glutamine + 0.254849 L-Glutamate + 0.59329 Glycine + 0.208303 GTP + 47.0666 H2O + 0.0917461 L-Histidine + 0.281354 L-Isoleucine + 0.189029 Potassium + 0.436303 L-Leucine + 0.332324 L-Lysine + 0.148832 L-Methionine + 0.00840103 Magnesium + 0.000215957 5,10-Methylenetetrahydrofolate + 0.000669178 Mn2+ + 9.68419e-05 Menaquinol 8 + 0.00177318 NAD+ + 0.000432883 NADP+ + 0.179414 L-Phenylalanine + 0.214074 L-Proline + 0.000215957 Pyridoxal 5'-phosphate + 0.000215957 Riboflavin + 0.208977 L-Serine + 0.004201 Sulfate + 0.000215957 5,6,7,8-Tetrahydrofolate + 0.000215957 Thiamine diphosphate + 0.245675 L-Threonine + 0.0550478 L-Tryptophan + 0.133541 L-Tyrosine + 0.0968419 Undecaprenyl-diphospho-N-acetylmuramoyl-(N-acetylglucosamine)-L-ala-D-glu-meso-2,6-diaminopimeloyl-D-ala-D-ala + 0.139553 UTP + 0.409798 L-Valine + 0.000330231 Zinc -> 52.2462 ADP + 52.2462 H+ + 52.242 Phosphate + 0.749462 Diphosphate  (cytosol)

Genes: AWM73_RS04080, AWM73_RS05115, AWM73_RS08770, AWM73_RS01860, AWM73_RS01855, purH, AWM73_RS07580, AWM73_RS06125, AWM73_RS00095